MapMan bin: Cellular respiration > oxidative phosphorylation > cytochrome c reductase complex
Species: Sorghum bicolor
Database: MapMan bin assignment (PLAZA 5.0)
Identifier: 2.4.3
Parent bin: Cellular respiration > oxidative phosphorylation
Child terms with annotated genes: Cellular respiration > oxidative phosphorylation > cytochrome c reductase complex > component cytochrome c1 (1); Cellular respiration > oxidative phosphorylation > cytochrome c reductase complex > peptidase component MPP heterodimer (5); Cellular respiration > oxidative phosphorylation > cytochrome c reductase complex > Rieske iron-sulphur component UCR1 (2); Cellular respiration > oxidative phosphorylation > cytochrome c reductase complex > component QCR6 (3); Cellular respiration > oxidative phosphorylation > cytochrome c reductase complex > component QCR7 (2); Cellular respiration > oxidative phosphorylation > cytochrome c reductase complex > component QCR8 (2); Cellular respiration > oxidative phosphorylation > cytochrome c reductase complex > component QCR10 (1)

Cellular respiration > oxidative phosphorylation > cytochrome c reductase complex > component cytochrome c1 (1):
- LOC110436949 (cytochrome c1-2, heme protein, mitochondrial)

Cellular respiration > oxidative phosphorylation > cytochrome c reductase complex > peptidase component MPP heterodimer (5):
- LOC8054202 (probable mitochondrial-processing peptidase subunit beta, mitochondrial)
- Sobic.003G440600
- LOC8078733 (mitochondrial-processing peptidase subunit alpha)
- Sobic.009G204601
- LOC8069779 (probable mitochondrial-processing peptidase subunit beta, mitochondrial)

Cellular respiration > oxidative phosphorylation > cytochrome c reductase complex > Rieske iron-sulphur component UCR1 (2):
- LOC8072038 (cytochrome b-c1 complex subunit Rieske, mitochondrial)
- LOC110434950 (cytochrome b-c1 complex subunit Rieske, mitochondrial-like)

Cellular respiration > oxidative phosphorylation > cytochrome c reductase complex > component QCR6 (3):
- LOC8083088 (cytochrome b-c1 complex subunit 6)
- LOC8079856 (cytochrome b-c1 complex subunit 6)
- Sobic.004G170400

Cellular respiration > oxidative phosphorylation > cytochrome c reductase complex > component QCR7 (2):
LOC110430361, LOC8063692

Cellular respiration > oxidative phosphorylation > cytochrome c reductase complex > component QCR8 (2):
LOC8060490, LOC8076179

Cellular respiration > oxidative phosphorylation > cytochrome c reductase complex > component QCR10 (1):
Sobic.002G418400
